Organism: Tripterygium wilfordii
Source: MapMan bin assignment (PLAZA 5.0)

Genes assigned to this bin (27):
TWI38G0267, TWI75G0868, TWI79G0561, TWI63G1757, TWI31G0713, TWI63G1194, TWI23G0448, TWI53G2151, TWI34G0239, TWI56G1434, TWI32G0512, TWI34G1544, TWI74G0130, TWI34G1820, TWI53G1774, TWI53G0133, TWI63G0839, TWI79G0838, TWI09G0160, TWI63G1841, TWI79G0332, TWI73G0251, TWI59G1241, TWI34G0857, TWI53G0236,
TWI38G2320, TWI63G1508

MapMan bin: Multi-process regulation > calcium-dependent signalling > CBL-CIPK calcium sensor and kinase complex > CBL-dependent protein kinase (CIPK)
Identifier: 27.7.6.2
Parent bin: Multi-process regulation > calcium-dependent signalling > CBL-CIPK calcium sensor and kinase complex
